Purine salvage in Rhodococcus jostii RHA1

Genome GCF_000014565.1 (Actinomycetota); 3 of 5 orthologous groups present.

- XapA, Purine nucleoside phosphorylase (COG0005; EC 2.4.2.1): RHA1_RS12605 (WP_011595291.1, 260 aa), RHA1_RS20725 (WP_011596715.1, 268 aa), RHA1_RS30590 (WP_029539462.1, 260 aa)
- Apt, Adenine/guanine phosphoribosyltransferases (COG0503; EC 2.4.2.7): RHA1_RS33735 (WP_011598641.1, 177 aa)
- HptA, Hypoxanthine-guanine phosphoribosyltransferase (COG0634; EC 2.4.2.8): RHA1_RS21435 (WP_005244976.1, 184 aa)
Not found in this genome: DeoD (COG0813), Hpt1 (COG2236)
